Pathway: Phosphonate and phosphinate metabolism - Tenebrio molitor (yellow mealworm)
KEGG pathway tmol00440
Organism: Tenebrio molitor (yellow mealworm) (Eukaryotes > Animals > Insects > Coleoptera)
Projected from a reference pathway through KEGG orthologs, so not all of it need apply to this organism.
Only part of this genome's gene assignments is listed here.
Class: Metabolism > Metabolism of other amino acids

Reactions
- 2-Aminoethylphosphonate => CMP-2-aminoethylphosphonate. CTP + 2-Aminoethylphosphonate <=> Diphosphate + CMP-2-aminoethylphosphonate (R04247, EC 2.7.7.14). Catalysed by ethanolamine-phosphate cytidylyltransferase: Pect (138140253).
- CMP-2-aminoethylphosphonate => Diacylglyceryl-2-aminoethylphosphonate. CMP-2-aminoethylphosphonate + 1,2-Diacyl-sn-glycerol <=> CMP + Diacylglyceryl-2-aminoethylphosphonate (R04920, EC 2.7.8.1). Catalysed by ethanolaminephosphotransferase: 138124974, bbc (138132439).
- N-Trimethyl-2-aminoethylphosphonate => CMP-N-trimethyl-2-aminoethylphosphonate. CTP + N-Trimethyl-2-aminoethylphosphonate <=> Diphosphate + CMP-N-trimethyl-2-aminoethylphosphonate (R02590, EC 2.7.7.15). Catalysed by choline-phosphate cytidylyltransferase: 138131486.
